Virion - Human immunodeficiency virus - Polypterus senegalus (gray bichir)
KEGG pathway psex03260
Organism: Polypterus senegalus (gray bichir) (Eukaryotes > Animals > Fishes > other Actinopterygii)
Projected from a reference pathway through KEGG orthologs, so not all of it need apply to this organism.
Class: Genetic Information Processing > Information processing in viruses

## Genes
* 120531714: C-X-C chemokine receptor type 4-like [K04189]
